Organism: Fonsecaea nubica. Proteins placed by automatic annotation (unreviewed entries).

Sub-pathway: nicotinate D-ribonucleotide from nicotinate
Step 1 of 1: nicotinate phosphoribosyltransferase (EC 6.3.4.21). Genes: AYO20_11137 (A0A178BYL2)
  5-phospho-alpha-D-ribose 1-diphosphate + nicotinate + ATP + H2O = nicotinate beta-D-ribonucleotide + ADP + phosphate + diphosphate [RHEA:36163]

Sub-pathway: quinolinate from L-kynurenine
Step 2 of 3: kynureninase (EC 3.7.1.3). Genes: BNA5 (AYO20_01219, A0A178DB02)
  3-hydroxy-L-kynurenine + H2O = 3-hydroxyanthranilate + L-alanine + H(+) [RHEA:25143]
  L-kynurenine + H2O = anthranilate + L-alanine + H(+) [RHEA:16813]
Step 3 of 3: 3-hydroxyanthranilate 3,4-dioxygenase (EC 1.13.11.6). Genes: BNA1 (AYO20_08049, A0A178CT80)
  3-hydroxyanthranilate + O2 = (2Z,4Z)-2-amino-3-carboxymuconate 6-semialdehyde [RHEA:17953]

Sub-pathway: nicotinate D-ribonucleotide from quinolinate
Step 1 of 1: nicotinate-nucleotide diphosphorylase (carboxylating) (EC 2.4.2.19). Genes: AYO20_10819 (A0A178C2U5), AYO20_02721 (A0A178D729)
  nicotinate beta-D-ribonucleotide + CO2 + diphosphate = quinolinate + 5-phospho-alpha-D-ribose 1-diphosphate + 2 H(+) [RHEA:12733]

Sub-pathway: deamido-NAD(+) from nicotinate D-ribonucleotide
Step 1 of 1: nicotinate-nucleotide adenylyltransferase (EC 2.7.7.18); nicotinamide-nucleotide adenylyltransferase (EC 2.7.7.1). Genes: AYO20_05278 (A0A178D000)
  nicotinate beta-D-ribonucleotide + ATP + H(+) = deamido-NAD(+) + diphosphate [RHEA:22860]
  beta-nicotinamide D-ribonucleotide + ATP + H(+) = diphosphate + NAD(+) [RHEA:21360]

Sub-pathway: NAD(+) from deamido-NAD(+) (L-Gln route)
Step 1 of 1: NAD(+) synthase (glutamine-hydrolyzing) (EC 6.3.5.1). Genes: AYO20_02508 (A0A178D8H8)
  deamido-NAD(+) + L-glutamine + ATP + H2O = L-glutamate + AMP + diphosphate + NAD(+) + H(+) [RHEA:24384]

Pathway: NAD(+) biosynthesis (cofactor biosynthesis) in Fonsecaea nubica.
